UMP biosynthesis via de novo pathway in Chitinibacter bivalviorum

Class: Pyrimidine metabolism. Proteins placed by automatic annotation (unreviewed entries).

Sub-pathway: (S)-dihydroorotate from bicarbonate
Step 1 of 3: carbamoyl-phosphate synthase (glutamine-hydrolyzing) (EC 6.3.5.5); glutaminase (EC 3.5.1.2). Genes: carA (HQ393_08990, A0A7H9BI24)
  hydrogencarbonate + L-glutamine + 2 ATP + H2O = carbamoyl phosphate + L-glutamate + 2 ADP + phosphate + 2 H(+) [RHEA:18633]
  L-glutamine + H2O = L-glutamate + NH4(+) [RHEA:15889]
Step 1 of 3: carbamoyl-phosphate synthase (glutamine-hydrolyzing) (EC 6.3.5.5); carbamoyl-phosphate synthase (ammonia) (EC 6.3.4.16). Genes: carB (HQ393_08985, A0A7H9BIR6)
  hydrogencarbonate + L-glutamine + 2 ATP + H2O = carbamoyl phosphate + L-glutamate + 2 ADP + phosphate + 2 H(+) [RHEA:18633]
  hydrogencarbonate + NH4(+) + 2 ATP = carbamoyl phosphate + 2 ADP + phosphate + 2 H(+) [RHEA:18029]
Step 2 of 3: aspartate carbamoyltransferase (EC 2.1.3.2). Genes: pyrB (HQ393_09890, A0A7H9BMD4)
  carbamoyl phosphate + L-aspartate = N-carbamoyl-L-aspartate + phosphate + H(+) [RHEA:20013]
Step 3 of 3: dihydroorotase (EC 3.5.2.3). Genes: pyrC (HQ393_12370, A0A7H9BJU8)
  (S)-dihydroorotate + H2O = N-carbamoyl-L-aspartate + H(+) [RHEA:24296]

Sub-pathway: orotate from (S)-dihydroorotate (quinone route)
Step 1 of 1: dihydroorotate dehydrogenase (quinone) (EC 1.3.5.2). Genes: pyrD (HQ393_10005, A0A7H9BIS3)
  (S)-dihydroorotate + a quinone = orotate + a quinol [RHEA:30187]

Sub-pathway: UMP from orotate
Step 1 of 2: orotate phosphoribosyltransferase (EC 2.4.2.10). Genes: pyrE (HQ393_14325, A0A7H9BPP3)
  orotidine 5'-phosphate + diphosphate = orotate + 5-phospho-alpha-D-ribose 1-diphosphate [RHEA:10380]
Step 2 of 2: orotidine-5'-phosphate decarboxylase (EC 4.1.1.23). Genes: pyrF (HQ393_05200, A0A7H9BGN1)
  orotidine 5'-phosphate + H(+) = UMP + CO2 [RHEA:11596]

Not placed at a step:
Member: dihydroorotate oxidase (fumarate) (EC 1.3.98.1). Genes: HQ393_06550 (A0A7H9BIB7)
  (S)-dihydroorotate + fumarate = orotate + succinate [RHEA:30059]
